Organism: Bifidobacterium catulorum. Proteins placed by automatic annotation (unreviewed entries).

Member: tRNA (guanine(46)-N(7))-methyltransferase (EC 2.1.1.33). Genes: trmB (DF200_01745, A0A2U2MV24)
  guanosine(46) in tRNA + S-adenosyl-L-methionine = N(7)-methylguanosine(46) in tRNA + S-adenosyl-L-homocysteine [RHEA:42708]

Pathway: N(7)-methylguanine-tRNA biosynthesis (trna modification) in Bifidobacterium catulorum.
